Organism: Tarenaya hassleriana
Source: MapMan bin assignment (PLAZA 5.0)

Genes assigned to this bin (1):
- THA.LOC104817317

MapMan bin: Coenzyme metabolism > coenzyme A biosynthesis > pantothenate biosynthesis > ketopantoate hydroxymethyltransferase
Identifier: 7.4.1.1
Parent bin: Coenzyme metabolism > coenzyme A biosynthesis > pantothenate biosynthesis
